A KEGG organism pathway
Organism: Vibrio crassostreae (Prokaryotes > Bacteria > other Gammaproteobacteria > Vibrio)
Projected from a reference pathway through KEGG orthologs, so not all of it need apply to this organism.

[Interactions and regulation (reference wiring, genes placed by orthology)]
  IS519_13670 [ompU] activates beta-Lactam antibiotics.
  beta-Lactam antibiotics inhibits IS519_11765 [mrcA], mrdA, IS519_08095 [ftsI] and the complex of IS519_20045 [acrB]/IS519_10140 [acrB]/IS519_19405 [acrB] + IS519_19400 [acrA] group (IS519_19400 [acrA], IS519_05655 [acrA], IS519_10135 [acrA], IS519_20040 [acrA], IS519_22575 [acrA]) + tolC/IS519_22160 [tolC]/IS519_22580 [tolC].
  beta-Lactam antibiotics indirectly activates IS519_06830 [ampG] and oppB group (oppB, oppC, oppF, IS519_15630 [oppA], IS519_18700 [oppA], IS519_24550 [oppA], IS519_15645 [oppD], IS519_25015 [oppF]).
  oppB group indirectly activates nagZ.
  IS519_06830 [ampG] indirectly activates nagZ.
  IS519_10130 [acrR] represses expression of IS519_19400 [acrA] group and IS519_20045 [acrB]/IS519_10140 [acrB]/IS519_19405 [acrB].
  IS519_12560 [bla2]/IS519_13415 [bla2] inhibits beta-Lactam antibiotics.

[Genes]
  IS519_13670: porin [K08720]
  IS519_06830: MFS transporter [K08218]
  nagZ (IS519_07680): beta-N-acetylhexosaminidase [K01207; EC 3.2.1.52]
  IS519_15630: oligopeptide ABC transporter substrate-binding protein OppA [K15580]
  IS519_18700: peptide ABC transporter substrate-binding protein [K15580]
  IS519_24550: oligopeptide ABC transporter substrate-binding protein OppA [K15580]
  oppB (IS519_15635): oligopeptide ABC transporter permease OppB [K15581]
  oppC (IS519_15640): oligopeptide ABC transporter permease OppC [K15582]
  IS519_15645: ABC transporter ATP-binding protein [K15583]
  IS519_25015: ABC transporter ATP-binding protein [K10823]
  oppF (IS519_15650): murein tripeptide/oligopeptide ABC transporter ATP binding protein OppF [K10823]
  IS519_10130: TetR/AcrR family transcriptional regulator [K18136]
  IS519_19400: efflux RND transporter periplasmic adaptor subunit [K03585]
  IS519_05655: efflux RND transporter periplasmic adaptor subunit [K03585]
  IS519_10135: efflux RND transporter periplasmic adaptor subunit [K03585]
  IS519_20040: efflux RND transporter periplasmic adaptor subunit [K03585]
  IS519_22575: efflux RND transporter periplasmic adaptor subunit [K03585]
  IS519_20045: efflux RND transporter permease subunit [K18138]
  IS519_10140: multidrug efflux RND transporter permease subunit [K18138]
  IS519_19405: efflux RND transporter permease subunit [K18138]
  tolC (IS519_08225): outer membrane channel protein TolC [K12340]
  IS519_22160: TolC family protein [K12340]
  IS519_22580: TolC family outer membrane protein [K12340]
  IS519_11765: PBP1A family penicillin-binding protein [K05366; EC 2.4.99.28, 3.4.16.4]
  mrdA (IS519_21245): penicillin-binding protein 2 [K05515; EC 3.4.16.4]
  mrdA (IS519_06705): penicillin-binding protein 2 [K05515; EC 3.4.16.4]
  IS519_08095: peptidoglycan glycosyltransferase FtsI [K03587; EC 3.4.16.4]
  IS519_12560: MBL fold metallo-hydrolase [K17837; EC 3.5.2.6]
  IS519_13415: MBL fold metallo-hydrolase [K17837; EC 3.5.2.6]

This pathway is beta-Lactam resistance - Vibrio crassostreae.
KEGG pathway vcra01501
Class: Human Diseases > Drug resistance: antimicrobial
